Clusters of the STRING functional association network
Organism: Prunus persica

Mixed, incl. Protein of unknown function DUF3339, and Transcription factor VOZ1/VOZ2: PRUPE_8G072800, PRUPE_8G082600, PRUPE_7G111400, PRUPE_3G000800, PRUPE_3G133200, PRUPE_2G052300, PRUPE_1G388100, PRUPE_7G111200, PRUPE_6G129400, PRUPE_5G241800, PRUPE_5G149600, PRUPE_7G113800, PRUPE_5G149500, PRUPE_6G357300, PRUPE_5G103200, PRUPE_3G127200, PRUPE_4G122500, PRUPE_2G195000, PRUPE_1G223800
Mixed, incl. Protein of unknown function DUF3339, and Transcription factor VOZ1/VOZ2: PRUPE_8G082600, PRUPE_7G111400, PRUPE_3G000800, PRUPE_2G052300, PRUPE_1G388100, PRUPE_7G111200, PRUPE_6G129400, PRUPE_5G241800, PRUPE_5G149600, PRUPE_5G149500, PRUPE_6G357300, PRUPE_3G127200, PRUPE_2G195000
Mixed, incl. HpcH/HpaI aldolase/citrate lyase family, and Protein of unknown function DUF3339: PRUPE_8G082600, PRUPE_3G000800, PRUPE_2G052300, PRUPE_7G111200, PRUPE_5G149600
Mixed, incl. Protein of unknown function DUF3339, and Putative nucleotide-diphospho-sugar transferase At1g28695/At4g15970-like: PRUPE_6G129400, PRUPE_5G241800, PRUPE_5G149500, PRUPE_6G357300, PRUPE_2G195000
Mixed, incl. RAB6-interacting golgin, and Protein of unknown function DUF3339: PRUPE_7G113900, PRUPE_1G340800, PRUPE_7G115700, PRUPE_1G216300, PRUPE_1G223900
Mixed, incl. Protein of unknown function DUF3339, and Protein BPS1: PRUPE_8G107200, PRUPE_6G035600, PRUPE_2G003300, PRUPE_1G476700, PRUPE_1G561900, PRUPE_3G307700, PRUPE_3G307600, PRUPE_2G301600, PRUPE_2G288600, PRUPE_1G229500
Mixed, incl. Protein BPS1, and Protein of unknown function DUF3339: PRUPE_8G107200, PRUPE_2G003300, PRUPE_1G561900, PRUPE_3G307700, PRUPE_2G301600
Mixed, incl. GTP binding domain, and RNA pseudouridylate synthase: PRUPE_8G062600, PRUPE_7G049400, PRUPE_7G252600, PRUPE_7G232400, PRUPE_6G078100, PRUPE_6G313700, PRUPE_6G340900, PRUPE_5G002000, PRUPE_5G028600, PRUPE_5G038000, PRUPE_5G146600, PRUPE_4G246800, PRUPE_4G247300, PRUPE_2G009700, PRUPE_2G215700, PRUPE_1G119300, PRUPE_1G145700, PRUPE_1G373400, PRUPE_1G453200, PRUPE_1G458800, PRUPE_8G135400, PRUPE_7G056300, PRUPE_7G219800, PRUPE_7G056100, PRUPE_6G204900, PRUPE_6G218100, PRUPE_6G043400, PRUPE_8G149200, PRUPE_4G247000, PRUPE_4G024200, PRUPE_5G121100, PRUPE_2G216000, PRUPE_4G205600, PRUPE_3G191500, PRUPE_1G511900, PRUPE_1G233300, PRUPE_1G139700, PRUPE_1G462300, PRUPE_1G146500
RNA pseudouridylate synthase, and GTP binding domain: PRUPE_7G049400, PRUPE_6G078100, PRUPE_6G313700, PRUPE_6G340900, PRUPE_5G146600, PRUPE_2G215700, PRUPE_1G145700, PRUPE_1G453200, PRUPE_8G135400, PRUPE_7G056300, PRUPE_7G219800, PRUPE_7G056100, PRUPE_6G204900, PRUPE_6G218100, PRUPE_6G043400, PRUPE_4G024200, PRUPE_5G121100, PRUPE_2G216000, PRUPE_1G233300, PRUPE_1G139700, PRUPE_1G462300, PRUPE_1G146500
Mixed, incl. Protein of unknown function DUF1138, and Transcription factor RADIALIS-like: PRUPE_8G082500, PRUPE_8G064900, PRUPE_7G082900, PRUPE_4G251500, PRUPE_1G325600, PRUPE_1G559200
Mixed, incl. Myeloid leukemia factor, and THUMP domain-containing protein 1-like: PRUPE_2G144400, PRUPE_7G090900, PRUPE_7G111300, PRUPE_1G340600, PRUPE_1G172900
Mixed, incl. Enzyme-directed rRNA pseudouridine synthesis, and GTP-binding protein, ribosome biogenesis, YsxC: PRUPE_7G049400, PRUPE_6G340900, PRUPE_2G215700, PRUPE_1G453200, PRUPE_8G135400, PRUPE_7G056300, PRUPE_7G219800, PRUPE_7G056100, PRUPE_6G204900, PRUPE_6G218100, PRUPE_6G043400, PRUPE_4G024200, PRUPE_5G121100, PRUPE_2G216000, PRUPE_1G233300, PRUPE_1G462300, PRUPE_1G146500
Mixed, incl. Myeloid leukemia factor, and FLC EXPRESSOR/FLX-like: PRUPE_3G006400, PRUPE_2G174900, PRUPE_2G252500, PRUPE_5G079800, PRUPE_3G051000, PRUPE_2G190700
Mostly uncharacterized, incl. Transmembrane Fragile-X-F protein , and Protein BPS1: PRUPE_8G031200, PRUPE_6G071500, PRUPE_6G289300, PRUPE_5G170900, PRUPE_4G021500, PRUPE_1G305000, PRUPE_1G501600, PRUPE_8G182900, PRUPE_6G300100, PRUPE_4G052300, PRUPE_3G093400, PRUPE_4G143300
Mixed, incl. Sterile alpha motif domain, and Synthesis of PIPs at the plasma membrane: PRUPE_6G071500, PRUPE_5G170900, PRUPE_1G501600, PRUPE_4G052300, PRUPE_3G093400, PRUPE_4G143300
Mixed, incl. Reticulon-like protein B17/18/21, and Protein BPS1: PRUPE_8G003300, PRUPE_7G174000, PRUPE_5G150800, PRUPE_5G107300, PRUPE_3G132900, PRUPE_2G108300, PRUPE_5G105900, PRUPE_5G010100, PRUPE_1G454700, PRUPE_1G476600
Mixed, incl. Reticulon-like protein B17/18/21, and Protein BPS1: PRUPE_8G003300, PRUPE_5G150800, PRUPE_3G132900, PRUPE_5G105900, PRUPE_1G454700
Mixed, incl. GTP-binding protein, ribosome biogenesis, YsxC, and SpoU rRNA Methylase family: PRUPE_6G340900, PRUPE_1G453200, PRUPE_7G056300, PRUPE_7G219800, PRUPE_7G056100, PRUPE_6G204900, PRUPE_6G218100, PRUPE_6G043400, PRUPE_4G024200, PRUPE_1G233300, PRUPE_1G462300, PRUPE_1G146500
Mostly uncharacterized, incl. B3 DNA binding domain, and Alpha-Amylase Inhibitors (AAI), Lipid Transfer (LT) and Seed Storage (SS) Protein: PRUPE_8G100000, PRUPE_8G160400, PRUPE_8G185400, PRUPE_8G220200, PRUPE_7G044500, PRUPE_7G112100, PRUPE_7G123800, PRUPE_7G136600, PRUPE_7G144100, PRUPE_7G246000, PRUPE_7G257100, PRUPE_6G045600, PRUPE_6G182500, PRUPE_6G229600, PRUPE_5G002200, PRUPE_5G087900, PRUPE_4G022600, PRUPE_4G127000, PRUPE_4G178400, PRUPE_4G223100, PRUPE_3G070800, PRUPE_2G091300, PRUPE_2G264000, PRUPE_1G476900, PRUPE_1G512100, PRUPE_8G173200, PRUPE_8G031300, PRUPE_7G143500, PRUPE_7G159100, PRUPE_6G098300, PRUPE_5G077100, PRUPE_5G222000, PRUPE_3G305000, PRUPE_4G286700, PRUPE_3G192500, PRUPE_2G187100, PRUPE_1G459400, PRUPE_1G513900
Mixed, incl. B3 DNA binding domain, and Alpha-Amylase Inhibitors (AAI), Lipid Transfer (LT) and Seed Storage (SS) Protein: PRUPE_8G100000, PRUPE_8G220200, PRUPE_7G044500, PRUPE_7G112100, PRUPE_7G136600, PRUPE_7G144100, PRUPE_7G246000, PRUPE_7G257100, PRUPE_6G229600, PRUPE_5G087900, PRUPE_4G022600, PRUPE_4G178400, PRUPE_4G223100, PRUPE_3G070800, PRUPE_2G091300, PRUPE_1G512100, PRUPE_8G173200, PRUPE_8G031300, PRUPE_7G143500, PRUPE_7G159100, PRUPE_6G098300, PRUPE_5G077100, PRUPE_5G222000, PRUPE_3G305000, PRUPE_4G286700, PRUPE_3G192500, PRUPE_2G187100, PRUPE_1G459400
Mostly uncharacterized, incl. Alpha-Amylase Inhibitors (AAI), Lipid Transfer (LT) and Seed Storage (SS) Protein, and Phosphatidylserine binding: PRUPE_8G100000, PRUPE_8G220200, PRUPE_7G044500, PRUPE_7G112100, PRUPE_7G136600, PRUPE_7G246000, PRUPE_7G257100, PRUPE_6G229600, PRUPE_5G087900, PRUPE_4G022600, PRUPE_4G178400, PRUPE_4G223100, PRUPE_3G070800, PRUPE_2G091300, PRUPE_1G512100, PRUPE_8G173200, PRUPE_7G159100, PRUPE_5G077100, PRUPE_3G305000, PRUPE_3G192500, PRUPE_2G187100
Mixed, incl. Alpha-Amylase Inhibitors (AAI), Lipid Transfer (LT) and Seed Storage (SS) Protein, and Phosphatidylserine binding: PRUPE_8G220200, PRUPE_7G044500, PRUPE_7G112100, PRUPE_7G136600, PRUPE_7G246000, PRUPE_4G022600, PRUPE_4G178400, PRUPE_4G223100, PRUPE_3G070800, PRUPE_1G512100, PRUPE_8G173200, PRUPE_7G159100, PRUPE_5G077100, PRUPE_3G305000
Mixed, incl. Phosphatidylserine binding, and CRIB domain-containing protein RIC1-like: PRUPE_8G220200, PRUPE_7G044500, PRUPE_7G246000, PRUPE_4G178400, PRUPE_4G223100, PRUPE_8G173200
GTP-binding protein, ribosome biogenesis, YsxC, and GTP-binding protein, orthogonal bundle domain superfamily: PRUPE_6G340900, PRUPE_7G056100, PRUPE_6G204900, PRUPE_6G218100, PRUPE_6G043400
Mixed, incl. SAM domain (Sterile alpha motif), and BURP domain-containing protein: PRUPE_8G100000, PRUPE_7G257100, PRUPE_6G229600, PRUPE_3G192500, PRUPE_2G187100
Mixed, incl. VQ motif-containing protein 4/11/13/19/31/33, and VQ motif-containing protein 8/17/18/20/21/25: PRUPE_7G144100, PRUPE_8G031300, PRUPE_7G143500, PRUPE_6G098300, PRUPE_5G222000, PRUPE_4G286700, PRUPE_1G459400
Mixed, incl. Formin-like family, plant, and C1 domain: PRUPE_8G160400, PRUPE_8G185400, PRUPE_6G045600, PRUPE_5G002200, PRUPE_4G127000, PRUPE_1G476900, PRUPE_1G513900
Mixed, incl. Uncharacterized protein At5g64816-like, and Histone demethylase JHDM2-like: PRUPE_8G040300, PRUPE_7G031200, PRUPE_6G113900, PRUPE_6G170300, PRUPE_6G218700, PRUPE_4G006400, PRUPE_2G123400, PRUPE_2G189600, PRUPE_8G207500, PRUPE_8G019400, PRUPE_4G171500, PRUPE_4G120800
Uncharacterized protein At5g64816-like, and Ribosome maturation factor RimP: PRUPE_7G031200, PRUPE_6G170300, PRUPE_8G019400, PRUPE_4G171500, PRUPE_4G120800
Histone demethylase JHDM2-like, and Tify domain binding domain: PRUPE_6G113900, PRUPE_6G218700, PRUPE_4G006400, PRUPE_2G123400, PRUPE_2G189600
Mostly uncharacterized, incl. Singlet oxygen-mediated programmed cell death, and N-terminal domain of CBF1 interacting co-repressor CIR: PRUPE_7G155100, PRUPE_6G327800, PRUPE_5G035200, PRUPE_5G039700, PRUPE_4G234100, PRUPE_4G234400, PRUPE_3G095800, PRUPE_2G147400, PRUPE_1G225600, PRUPE_1G353400, PRUPE_1G396800, PRUPE_8G096200, PRUPE_6G043500, PRUPE_6G290500, PRUPE_6G122400, PRUPE_4G201600, PRUPE_5G039100, PRUPE_1G025800, PRUPE_1G024000, PRUPE_1G508500
Mostly uncharacterized, incl. G-protein gamma-like domain, and Domain of unknown function DUF1995: PRUPE_7G155100, PRUPE_4G234100, PRUPE_3G095800, PRUPE_1G225600, PRUPE_1G396800, PRUPE_8G096200, PRUPE_6G043500, PRUPE_6G290500, PRUPE_6G122400, PRUPE_4G201600, PRUPE_5G039100, PRUPE_1G025800, PRUPE_1G024000, PRUPE_1G508500
Mixed, incl. Singlet oxygen-mediated programmed cell death, and Ribonuclease III activity: PRUPE_7G155100, PRUPE_4G234100, PRUPE_3G095800, PRUPE_6G290500, PRUPE_6G122400
Mixed, incl. G-protein gamma-like domain, and Domain of unknown function DUF1995: PRUPE_8G096200, PRUPE_4G201600, PRUPE_5G039100, PRUPE_1G024000, PRUPE_1G508500
VQ motif: PRUPE_8G022500, PRUPE_7G038200, PRUPE_4G048900, PRUPE_4G180100, PRUPE_3G185800, PRUPE_2G000100, PRUPE_6G286000, PRUPE_6G046900, PRUPE_7G076600, PRUPE_4G149000, PRUPE_3G091700, PRUPE_2G041200, PRUPE_1G522100
VQ motif: PRUPE_7G038200, PRUPE_4G048900, PRUPE_3G185800, PRUPE_4G149000, PRUPE_3G091700, PRUPE_2G041200, PRUPE_1G522100
Mostly uncharacterized, incl. Domain of unknown function DUF4378, and Protein of unknown function DUF3527: PRUPE_8G127800, PRUPE_8G202200, PRUPE_8G229600, PRUPE_7G157600, PRUPE_7G233100, PRUPE_6G009000, PRUPE_6G078200, PRUPE_6G070900, PRUPE_6G113100, PRUPE_6G183200, PRUPE_6G247900, PRUPE_6G260700, PRUPE_6G260900, PRUPE_6G267100, PRUPE_6G241300, PRUPE_5G011500, PRUPE_5G032900, PRUPE_5G115600, PRUPE_5G168500, PRUPE_5G199800, PRUPE_5G205200, PRUPE_4G030900, PRUPE_4G134200, PRUPE_4G190200, PRUPE_3G058900, PRUPE_3G054400, PRUPE_3G117500, PRUPE_3G170300, PRUPE_3G252400, PRUPE_3G255600, PRUPE_3G257400, PRUPE_3G261200, PRUPE_3G295900, PRUPE_2G227000, PRUPE_2G182100, PRUPE_2G264100, PRUPE_2G307000, PRUPE_1G139000, PRUPE_1G176100, PRUPE_1G211700, PRUPE_1G238100, PRUPE_1G283800, PRUPE_1G365800, PRUPE_1G376600, PRUPE_1G524300, PRUPE_1G578900, PRUPE_8G119300, PRUPE_7G114400, PRUPE_8G197500, PRUPE_6G065800, PRUPE_4G062300, PRUPE_6G035500, PRUPE_4G029400, PRUPE_2G182600, PRUPE_2G015000, PRUPE_1G344100, PRUPE_1G135700
Mostly uncharacterized, incl. Domain of unknown function DUF4378, and Protein of unknown function DUF3527: PRUPE_8G127800, PRUPE_8G202200, PRUPE_8G229600, PRUPE_7G157600, PRUPE_7G233100, PRUPE_6G009000, PRUPE_6G078200, PRUPE_6G070900, PRUPE_6G113100, PRUPE_6G183200, PRUPE_6G247900, PRUPE_6G260700, PRUPE_6G260900, PRUPE_6G267100, PRUPE_6G241300, PRUPE_5G011500, PRUPE_5G032900, PRUPE_5G115600, PRUPE_5G199800, PRUPE_5G205200, PRUPE_4G030900, PRUPE_4G134200, PRUPE_3G054400, PRUPE_3G117500, PRUPE_3G170300, PRUPE_3G255600, PRUPE_3G257400, PRUPE_3G261200, PRUPE_3G295900, PRUPE_2G227000, PRUPE_2G182100, PRUPE_2G264100, PRUPE_1G139000, PRUPE_1G176100, PRUPE_1G211700, PRUPE_1G238100, PRUPE_1G283800, PRUPE_1G365800, PRUPE_1G376600, PRUPE_1G524300, PRUPE_1G578900, PRUPE_8G119300, PRUPE_7G114400, PRUPE_8G197500, PRUPE_6G065800, PRUPE_4G062300, PRUPE_6G035500, PRUPE_4G029400, PRUPE_2G182600, PRUPE_1G344100, PRUPE_1G135700
Mostly uncharacterized, incl. Domain of unknown function DUF4378, and Protein of unknown function DUF3527: PRUPE_8G127800, PRUPE_8G202200, PRUPE_8G229600, PRUPE_7G157600, PRUPE_7G233100, PRUPE_6G078200, PRUPE_6G113100, PRUPE_6G183200, PRUPE_6G247900, PRUPE_6G260700, PRUPE_6G260900, PRUPE_6G267100, PRUPE_6G241300, PRUPE_5G011500, PRUPE_5G032900, PRUPE_5G115600, PRUPE_5G199800, PRUPE_5G205200, PRUPE_4G030900, PRUPE_4G134200, PRUPE_3G054400, PRUPE_3G117500, PRUPE_3G170300, PRUPE_3G255600, PRUPE_3G257400, PRUPE_3G261200, PRUPE_2G227000, PRUPE_2G182100, PRUPE_2G264100, PRUPE_1G139000, PRUPE_1G176100, PRUPE_1G211700, PRUPE_1G238100, PRUPE_1G283800, PRUPE_1G376600, PRUPE_1G524300, PRUPE_1G578900, PRUPE_7G114400, PRUPE_8G197500, PRUPE_6G065800, PRUPE_4G062300, PRUPE_6G035500, PRUPE_4G029400, PRUPE_2G182600, PRUPE_1G344100
Mostly uncharacterized, incl. Domain of unknown function DUF4378, and Protein of unknown function DUF3527: PRUPE_8G229600, PRUPE_7G157600, PRUPE_7G233100, PRUPE_6G078200, PRUPE_6G113100, PRUPE_6G183200, PRUPE_6G247900, PRUPE_6G260700, PRUPE_6G260900, PRUPE_6G267100, PRUPE_6G241300, PRUPE_5G011500, PRUPE_5G032900, PRUPE_5G115600, PRUPE_5G199800, PRUPE_5G205200, PRUPE_4G030900, PRUPE_3G054400, PRUPE_3G117500, PRUPE_3G170300, PRUPE_3G255600, PRUPE_3G257400, PRUPE_3G261200, PRUPE_2G227000, PRUPE_2G182100, PRUPE_2G264100, PRUPE_1G176100, PRUPE_1G211700, PRUPE_1G238100, PRUPE_1G283800, PRUPE_1G376600, PRUPE_1G524300, PRUPE_7G114400, PRUPE_6G065800, PRUPE_4G062300, PRUPE_6G035500, PRUPE_4G029400, PRUPE_2G182600, PRUPE_1G344100
